Menaquinone biosynthesis in Puniceibacterium antarcticum

Class: Quinol/quinone metabolism. Proteins placed by automatic annotation (unreviewed entries).

Sub-pathway: menaquinol from 1,4-dihydroxy-2-naphthoate
Step 2 of 2: demethylmenaquinone methyltransferase (EC 2.1.1.163); 2-methoxy-6-polyprenyl-1,4-benzoquinol methylase (EC 2.1.1.201). Genes: ubiE (P775_02655, A0A2G8RJW4)
  a 2-demethylmenaquinol + S-adenosyl-L-methionine = a menaquinol + S-adenosyl-L-homocysteine + H(+) [RHEA:42640]
  a 2-methoxy-6-(all-trans-polyprenyl)benzene-1,4-diol + S-adenosyl-L-methionine = a 5-methoxy-2-methyl-3-(all-trans-polyprenyl)benzene-1,4-diol + S-adenosyl-L-homocysteine + H(+) [RHEA:28286]
